Porphyrin metabolism - Nitrosopumilus cobalaminigenes
KEGG pathway ncl00860
Organism: Nitrosopumilus cobalaminigenes (Prokaryotes > Archaea > Nitrososphaerota > Nitrosopumilus)
Projected from a reference pathway through KEGG orthologs, so not all of it need apply to this organism.
Class: Metabolism > Metabolism of cofactors and vitamins

Cobalamin biosynthesis, anaerobic, uroporphyrinogen III => sirohydrochlorin => cobyrinate a,c-diamide (module M00924, partly present):
1. Uroporphyrinogen III => Precorrin 2. 2 S-Adenosyl-L-methionine + Uroporphyrinogen III <=> 2 S-Adenosyl-L-homocysteine + Precorrin 2 (R03194, EC 2.1.1.107). Catalysed by uroporphyrin-III C-methyltransferase: cobA (C5F47_02505).
2. Precorrin 2 => Sirohydrochlorin. Precorrin 2 + NAD+ <=> Sirohydrochlorin + NADH + H+ (R03947, EC 1.3.1.76). Catalysed by precorrin-2 dehydrogenase: C5F47_02605.
3. Sirohydrochlorin => Cobalt-sirohydrochlorin. Sirohydrochlorin + Cobalt ion <=> Cobalt-sirohydrochlorin + 2 H+ (R05807, EC 4.99.1.3). Catalysed by sirohydrochlorin cobaltochelatase: C5F47_00465.
4. Cobalt-sirohydrochlorin => Cobalt-factor III. Cobalt-sirohydrochlorin + S-Adenosyl-L-methionine <=> Cobalt-factor III + S-Adenosyl-L-homocysteine (R05808, EC 2.1.1.151). Catalysed by precorrin-2/cobalt-factor-2 C20-methyltransferase: cobI (C5F47_00305).
5. Cobalt-factor III => Cobalt-precorrin 4. S-Adenosyl-L-methionine + Cobalt-factor III + Reduced acceptor <=> S-Adenosyl-L-homocysteine + Cobalt-precorrin 4 + Acceptor (R11580, EC 2.1.1.272). Catalysed by precorrin-3B C17-methyltransferase / cobalt-factor III methyltransferase: cobJ (C5F47_09050).
6. Cobalt-precorrin 4 => Cobalt-precorrin 5A. Cobalt-precorrin 4 + S-Adenosyl-L-methionine <=> Cobalt-precorrin 5A + S-Adenosyl-L-homocysteine (R05810, EC 2.1.1.271). Catalysed by precorrin-4/cobalt-precorrin-4 C11-methyltransferase: cbiF (C5F47_00300).
7. Cobalt-precorrin 5A => Cobalt-precorrin 5B. Cobalt-precorrin 5A + H2O <=> Cobalt-precorrin 5B + Acetaldehyde (R07772, EC 3.7.1.12). Catalysed by cobalt-precorrin 5A hydrolase: C5F47_00470.
8. Cobalt-precorrin 5B => Cobalt-precorrin 6. Cobalt-precorrin 5B + S-Adenosyl-L-methionine <=> Cobalt-precorrin 6 + S-Adenosyl-L-homocysteine (R07773, EC 2.1.1.195). Catalysed by cobalt-precorrin-5B (C1)-methyltransferase: C5F47_00475.
9. Cobalt-precorrin 6 => Cobalt-dihydro-precorrin 6. Reaction R05812. No gene is listed for this step.
10. Cobalt-dihydro-precorrin 6 => Cobalt-precorrin 7. Cobalt-dihydro-precorrin 6 + S-Adenosyl-L-methionine <=> Cobalt-precorrin 7 + S-Adenosyl-L-homocysteine + CO2 (R07774, EC 2.1.1.196). Catalysed by cobalt-precorrin-6B (C15)-methyltransferase: cbiT (C5F47_00310).
11. Cobalt-precorrin 7 => Cobalt-precorrin 8. Cobalt-precorrin 7 + S-Adenosyl-L-methionine <=> Cobalt-precorrin 8 + S-Adenosyl-L-homocysteine (R07775, EC 2.1.1.289). Catalysed by cobalt-precorrin-7 (C5)-methyltransferase: cbiE (C5F47_00025).
12. Cobalt-precorrin 8 <=> Cobyrinate (R05814, EC 5.4.99.60). Catalysed by precorrin-8X/cobalt-precorrin-8 methylmutase: C5F47_00460.
13. Cobyrinate => Cob(II)yrinate a,c diamide. Cobyrinate + 2 L-Glutamine + 2 ATP + 2 H2O <=> Cob(II)yrinate a,c diamide + 2 L-Glutamate + 2 ADP + 2 Orthophosphate (R05815, EC 6.3.5.11). Catalysed by cobyrinic acid a,c-diamide synthase: C5F47_00455.

Siroheme biosynthesis, glutamyl-tRNA => siroheme (module M00846, partly present):
1. L-Glutamyl-tRNA(Glu) => (S)-4-Amino-5-oxopentanoate. L-Glutamyl-tRNA(Glu) + NADPH + H+ <=> (S)-4-Amino-5-oxopentanoate + tRNA(Glu) + NADP+ (R04109, EC 1.2.1.70). Catalysed by glutamyl-tRNA reductase: C5F47_01420, hemA (C5F47_02600).
2. (S)-4-Amino-5-oxopentanoate => 5-Aminolevulinate. 5-Aminolevulinate <=> (S)-4-Amino-5-oxopentanoate (R02272, EC 5.4.3.8). Catalysed by glutamate-1-semialdehyde 2,1-aminomutase: C5F47_03465, hemL (C5F47_02495).
3. 5-Aminolevulinate => Porphobilinogen. 2 5-Aminolevulinate <=> Porphobilinogen + 2 H2O (R00036, EC 4.2.1.24). Catalysed by porphobilinogen synthase: C5F47_02595.
4. Porphobilinogen => Hydroxymethylbilane. 4 Porphobilinogen + H2O <=> Hydroxymethylbilane + 4 Ammonia (R00084, EC 2.5.1.61). Catalysed by hydroxymethylbilane synthase: C5F47_02500.
5. Hydroxymethylbilane => Uroporphyrinogen III. Hydroxymethylbilane <=> Uroporphyrinogen III + H2O (R03165, EC 4.2.1.75). Catalysed by uroporphyrinogen-III synthase: C5F47_02510.
6. Uroporphyrinogen III => Precorrin 2. Reaction R03194 (cobA), as in step 1 of module M00924.
7. Precorrin 2 => Sirohydrochlorin. Reaction R03947 (C5F47_02605), as in step 2 of module M00924.
8. Sirohydrochlorin => Siroheme. Reaction R02864. No gene is listed for this step.

Cobalamin biosynthesis, cobyrinate a,c-diamide => cobalamin (module M00122, partly present):
1. Cob(II)yrinate a,c diamide => Adenosyl cobyrinate a,c diamide. 2 ATP + 2 Cob(II)yrinate a,c diamide + [Reduced NADPH---hemoprotein reductase] <=> 2 Triphosphate + 2 Adenosyl cobyrinate a,c diamide + [Oxidized NADPH---hemoprotein reductase] (R12184, EC 2.5.1.17). Catalysed by cob(I)alamin adenosyltransferase: C5F47_04560; cob(I)alamin adenosyltransferase: cobO (C5F47_00450).
2. Adenosyl cobyrinate a,c diamide => Adenosyl cobyrinate hexaamide. Adenosyl cobyrinate a,c diamide + 4 L-Glutamine + 4 ATP + 4 H2O <=> Adenosyl cobyrinate hexaamide + 4 L-Glutamate + 4 Orthophosphate + 4 ADP (R05225, EC 6.3.5.10). Catalysed by adenosylcobyric acid synthase: C5F47_08305.
3. Adenosyl cobyrinate hexaamide => Adenosyl cobinamide. ATP + Adenosyl cobyrinate hexaamide + (R)-1-Aminopropan-2-ol <=> ADP + Orthophosphate + Adenosyl cobinamide (R07302, EC 6.3.1.10). Catalysed by adenosylcobinamide-phosphate synthase: C5F47_08300.
4. Adenosyl cobinamide => Adenosyl cobinamide phosphate. Reaction R05221 or R06558. No gene is listed for this step.
  Alternative to steps 3-4: Adenosyl cobyrinate hexaamide => Adenosyl cobinamide phosphate. Adenosyl cobyrinate hexaamide + D-1-Aminopropan-2-ol O-phosphate + ATP <=> Adenosyl cobinamide phosphate + ADP + Orthophosphate (R06529, EC 6.3.1.10). Catalysed by adenosylcobinamide-phosphate synthase: C5F47_08300.
5. Adenosyl cobinamide phosphate => Adenosine-GDP-cobinamide. Adenosyl cobinamide phosphate + GTP <=> Adenosine-GDP-cobinamide + Diphosphate (R05222, EC 2.7.7.62). Catalysed by adenosylcobinamide-phosphate guanylyltransferase: C5F47_08290.
6. New starting compound: Dimethylbenzimidazole => N1-(5-Phospho-alpha-D-ribosyl)-5,6-dimethylbenzimidazole. Reaction R04148. No gene is listed for this step.
7. N1-(5-Phospho-alpha-D-ribosyl)-5,6-dimethylbenzimidazole => alpha-Ribazole. Reaction R04594. No gene is listed for this step.
8. Adenosine-GDP-cobinamide + alpha-Ribazole => Cobamide coenzyme. Cobamide coenzyme + GMP <=> Adenosine-GDP-cobinamide + alpha-Ribazole (R05223, EC 2.7.8.26). Catalysed by adenosylcobinamide-GDP ribazoletransferase: cobS (C5F47_08295).

Cobalamin biosynthesis, aerobic, uroporphyrinogen III => precorrin 2 => cobyrinate a,c-diamide (module M00925, partly present):
1. Uroporphyrinogen III => Precorrin 2. Reaction R03194 (cobA), as in step 1 of module M00924.
2. Precorrin 2 => Precorrin 3A. S-Adenosyl-L-methionine + Precorrin 2 <=> S-Adenosyl-L-homocysteine + Precorrin 3A + H+ (R03948, EC 2.1.1.130). Catalysed by precorrin-2/cobalt-factor-2 C20-methyltransferase: cobI.
3. Precorrin 3A => Precorrin 3B. Reaction R05217. No gene is listed for this step.
4. Precorrin 3B => Precorrin 4. S-Adenosyl-L-methionine + Precorrin 3B <=> S-Adenosyl-L-homocysteine + Precorrin 4 (R05180, EC 2.1.1.131). Catalysed by precorrin-3B C17-methyltransferase / cobalt-factor III methyltransferase: cobJ.
5. Precorrin 4 => Precorrin 5. S-Adenosyl-L-methionine + Precorrin 4 <=> S-Adenosyl-L-homocysteine + Precorrin 5 (R05181, EC 2.1.1.133). Catalysed by precorrin-4/cobalt-precorrin-4 C11-methyltransferase: cbiF.
6. Precorrin 5 => Precorrin 6X. Reaction R05219. No gene is listed for this step.
7. Precorrin 6X => Precorrin 6Y. Reaction R05150. No gene is listed for this step.
8. Precorrin 6Y => Precorrin 8X. Reaction R05149. No gene is listed for this step.
9. Precorrin 8X <=> Hydrogenobyrinate (R05177, EC 5.4.99.61). Catalysed by precorrin-8X/cobalt-precorrin-8 methylmutase: C5F47_00460.
10. Hydrogenobyrinate => Hydrogenobyrinate a,c diamide. Hydrogenobyrinate + 2 L-Glutamine + 2 ATP + 2 H2O <=> Hydrogenobyrinate a,c diamide + 2 Orthophosphate + 2 L-Glutamate + 2 ADP (R05224, EC 6.3.5.9). Catalysed by cobyrinic acid a,c-diamide synthase: C5F47_00455.
11. Hydrogenobyrinate a,c diamide => Cob(II)yrinate a,c diamide. Reaction R05227. No gene is listed for this step.

Further reactions:
  L-Glutamate => L-Glutamyl-tRNA(Glu). tRNA(Glu) + L-Glutamate + ATP <=> L-Glutamyl-tRNA(Glu) + Diphosphate + AMP (R05578, EC 6.1.1.17). Catalysed by glutamyl-tRNA synthetase: C5F47_01665.
  Siroheme => 12,18-Didecarboxysiroheme. Siroheme <=> 12,18-Didecarboxysiroheme + 2 CO2 (R12000, EC 4.1.1.111). Catalysed by siroheme decarboxylase: C5F47_02610.
  Cob(I)yrinate a,c diamide => Adenosyl cobyrinate a,c diamide. Cob(I)yrinate a,c diamide + ATP <=> Adenosyl cobyrinate a,c diamide + Triphosphate (R05220, EC 2.5.1.17). Catalysed by cob(I)alamin adenosyltransferase: C5F47_04560; cob(I)alamin adenosyltransferase: cobO.
  Heme => Heme O. Heme + H2O + trans,trans-Farnesyl diphosphate <=> Heme O + Diphosphate (R07411, EC 2.5.1.141). Catalysed by heme o synthase: C5F47_06700, cyoE (C5F47_08325).
  Cob(I)alamin => Cobamide coenzyme. ATP + Cob(I)alamin <=> Triphosphate + Cobamide coenzyme (R01492, EC 2.5.1.17). Catalysed by cob(I)alamin adenosyltransferase: C5F47_04560; cob(I)alamin adenosyltransferase: cobO.
  L-Threonine O-3-phosphate => D-1-Aminopropan-2-ol O-phosphate. L-Threonine O-3-phosphate <=> D-1-Aminopropan-2-ol O-phosphate + CO2 (R06530, EC 4.1.1.81). Catalysed by threonine-phosphate decarboxylase: C5F47_08310.
  Cobinamide => Adenosyl cobinamide. ATP + Cobinamide <=> Triphosphate + Adenosyl cobinamide (R07268, EC 2.5.1.17). Catalysed by cob(I)alamin adenosyltransferase: C5F47_04560; cob(I)alamin adenosyltransferase: cobO.
